Glycerophospholipid metabolism in Streptomyces murinus

Class: Membrane lipid metabolism. Proteins placed by automatic annotation (unreviewed entries).

Member: glycerol-3-phosphate dehydrogenase [NAD(P)(+)] (EC 1.1.1.94); glycerol-3-phosphate dehydrogenase (NAD(+)) (EC 1.1.1.8). Genes: gpsA (HDA42_005415, A0A7W3NT87)
  sn-glycerol 3-phosphate + NAD(+) = dihydroxyacetone phosphate + NADH + H(+) [RHEA:11092]
  sn-glycerol 3-phosphate + NADP(+) = dihydroxyacetone phosphate + NADPH + H(+) [RHEA:11096]
